Lipoprotein biosynthesis (N-acyl transfer) in Actinacidiphila glaucinigra

Class: Protein modification. Proteins placed by automatic annotation (unreviewed entries).

Member: apolipoprotein N-acyltransferase (EC 2.3.1.269). Genes: lnt (SAMN05216252_104200, A0A239CTH2), lnt (SAMN05216252_10796, A0A239FWG7)
  N-terminal S-1,2-diacyl-sn-glyceryl-L-cysteinyl-[lipoprotein] + a glycerophospholipid = N-acyl-S-1,2-diacyl-sn-glyceryl-L-cysteinyl-[lipoprotein] + a 2-acyl-sn-glycero-3-phospholipid + H(+) [RHEA:48228]
